One subsystem of EMBL GEMs Tropicibacter multivorans CECT 7557, a genome-scale metabolic model of Tropicibacter multivorans CECT 7557: 3 reactions and 2 genes.
The model file names no subsystems; reactions are grouped by the subsystem or pathway that their identifiers have in BiGG, VMH, KEGG or MetaCyc, so a group may be only a fragment of its pathway.

reaction | equation | compartment | EC | gene rule | PMID
D Fructose 1 phosphate D glyceraldehyde 3 phosphate lyase | D-Fructose 1-phosphate <=> Dihydroxyacetone phosphate + D-Glyceraldehyde | cytosol | 4.1.2.13 | - | -
Mannose 1 phosphate guanylyltransferase | GTP + H+ + D-Mannose 1-phosphate => GDP-D-mannose + Diphosphate | cytosol | 2.7.7.13 | WP_058290732.1 | -
D sorbitol dehydrogenase  D fructose producing | NAD+ + D-Sorbitol => D-Fructose + H+ + NADH | cytosol | 1.1.1.15 | WP_058290771.1 | -

Subsystem: Fructose and mannose metabolism